UDP-N-acetyl-alpha-D-glucosamine biosynthesis in Ganoderma sinense ZZ0214-1

Class: Nucleotide-sugar biosynthesis. Proteins placed by automatic annotation (unreviewed entries).

Sub-pathway: N-acetyl-alpha-D-glucosamine 1-phosphate from alpha-D-glucosamine 6-phosphate (route I)
Step 1 of 2: glucosamine-phosphate N-acetyltransferase (EC 2.3.1.4). Genes: GSI_10670 (A0A2G8S174)
  D-glucosamine 6-phosphate + acetyl-CoA = N-acetyl-D-glucosamine 6-phosphate + CoA + H(+) [RHEA:10292]
Step 2 of 2: phosphoacetylglucosamine mutase (EC 5.4.2.3). Genes: GSI_06592 (A0A2G8SE79)
  N-acetyl-alpha-D-glucosamine 1-phosphate = N-acetyl-D-glucosamine 6-phosphate [RHEA:23804]

Sub-pathway: alpha-D-glucosamine 6-phosphate from D-fructose 6-phosphate
Step 1 of 1: glutamine--fructose-6-phosphate transaminase (isomerizing) (EC 2.6.1.16). Genes: GSI_14675 (A0A2G8RPB1)
  D-fructose 6-phosphate + L-glutamine = D-glucosamine 6-phosphate + L-glutamate [RHEA:13237]

Not placed at a step:
Other members. Genes: GSI_01039 (A0A2G8SU90)
